A KEGG organism pathway
Organism: Chryseobacterium bernardetii (Prokaryotes > Bacteria > Bacteroidota > Chryseobacterium)
Genes are placed on KEGG's reference pathway by orthology. The organism may not use every step.

## Genes
* secY (EG339_07945): preprotein translocase subunit SecY [K03076]
* secE (EG339_02445): preprotein translocase subunit SecE [K03073]
* secG (EG339_10410): preprotein translocase subunit SecG [K03075]
* secD (EG339_14765): protein translocase subunit SecD [K12257]
* yajC (EG339_03205): preprotein translocase subunit YajC [K03210]
* yidC (EG339_01950): membrane protein insertase YidC [K03217]
* secA (EG339_05015): preprotein translocase subunit SecA [K03070; EC 7.4.2.8]
* EG339_19110: signal recognition particle protein [K03106; EC 3.6.5.4]
* ffs (EG339_18840): signal recognition particle sRNA small type [K01983]
* ftsY (EG339_00800): signal recognition particle-docking protein FtsY [K03110]
* EG339_08380: twin-arginine translocase TatA/TatE family subunit [K03116]
* EG339_19545: preprotein translocase subunit TatC [K03118]
* lepB (EG339_11855): signal peptidase I [K03100; EC 3.4.21.89]
* EG339_04140: lipoprotein signal peptidase [K03101; EC 3.4.23.36]

This pathway is Protein export - Chryseobacterium bernardetii.
KEGG pathway cben03060
Class: Genetic Information Processing > Folding, sorting and degradation

The protein export is the active transport of proteins from the cytoplasm to the exterior of the cell, or to the periplasmic compartment in Gram-negative bacteria. The sec dependent pathway is the general protein export system that transports newly synthesized proteins into or across the cell membrane. The translocation channel is formed from a conserved trimeric membrane protein complex, called the Sec61/SecY complex. The twin-arginine translocation (Tat) pathway is another protein transport system that transports folded proteins in bacteria, archaea, and chloroplasts. Many Tat systems comprise three functionally different membrane proteins, TatA, TatB, and TatC, but TatA and TatE seem to have overlapping functions, with TatA having by far the more important role.
